# Protein modification > phosphorylation > TKL protein kinase superfamily > LRR-VI protein kinase families > protein kinase (LRR-VI-2)

Organism: Oropetium thomaeum
Source: MapMan bin assignment (PLAZA 5.0)

Genes assigned to this bin (9):
Ot_Chr2_gn32841 Ot_Chr3_g11625 Ot_Chr3_gn34180 Ot_Chr4_g01022 Ot_Chr5_g03909 Ot_Chr5_g04823 Ot_Chr5_g05383 Ot_Chr6_g12209 Ot_Un91_g02128

Identifier: 18.4.1.6.2
Parent bin: Protein modification > phosphorylation > TKL protein kinase superfamily > LRR-VI protein kinase families
